pyrimidine ribonucleotides de novo biosynthesis

Organism: Listeria monocytogenes 10403S
Source: 10403s_RastCyc 1.0.2.1
This pathway was predicted computationally in this organism.

Reaction steps:
[uridine-5'-phosphate biosynthesis]
1. 2 ATP + L-glutamine + bicarbonate + H2O => 2 H+ + L-glutamate + 2 ADP + phosphate + carbamoyl-phosphate (EC 6.3.5.5; CARBPSYN-RXN)
   enzyme: Carbamoyl-phosphate synthase large chain (EC 6.3.5.5), encoded by LMRG_00982
   enzyme: Carbamoyl-phosphate synthase small chain (EC 6.3.5.5), encoded by LMRG_00983
2. L-aspartate + carbamoyl-phosphate => H+ + N-carbamoyl-L-aspartate + phosphate (EC 2.1.3.2; ASPCARBTRANS-RXN)
   enzyme: Aspartate carbamoyltransferase (EC 2.1.3.2), encoded by LMRG_00985
3. H+ + N-carbamoyl-L-aspartate => (S)-dihydroorotate + H2O (EC 3.5.2.3; DIHYDROOROT-RXN)
   enzyme: Dihydroorotase (EC 3.5.2.3), encoded by LMRG_00984
4. a ubiquinone + (S)-dihydroorotate [in] => an ubiquinol + orotate [in] (EC 1.3.5.2; RXN0-6491)
   enzyme: dihydroorotate dehydrogenase, encoded by LMRG_00980; evidence: computational, PMID 15189570
5. 5-phospho-α-D-ribose 1-diphosphate + orotate => orotidine-5'-phosphate + diphosphate (EC 2.4.2.10; OROPRIBTRANS-RXN)
   enzyme: Orotate phosphoribosyltransferase (EC 2.4.2.10), encoded by LMRG_00978
6. H+ + orotidine-5'-phosphate => CO2 + uridine-5'-phosphate (EC 4.1.1.23; OROTPDECARB-RXN)
   enzyme: Orotidine 5'-phosphate decarboxylase (EC 4.1.1.23), encoded by LMRG_00979
[pyrimidine ribonucleotides interconversion]
7. 2 H2O + UTP <=> 2 H+ + 2 phosphate + uridine-5'-phosphate (EC 3.6.1.5; RXN-12199)
   no enzyme is linked to this step in the database
   follows step 11
8. UDP + H2O => phosphate + uridine-5'-phosphate + H+ (EC 3.6.1.6; RXN-12197)
   no enzyme is linked to this step in the database
   follows step 9
9. ATP + uridine-5'-phosphate <=> ADP + UDP (EC 2.7.4.22; 2.7.4.22-RXN)
   enzyme: Uridylate kinase (EC 2.7.4.-), encoded by LMRG_00763
   follows step 7
10. H2O + UTP <=> H+ + phosphate + UDP (EC 3.6.1.15; RXN-12196)
   no enzyme is linked to this step in the database
   follows step 11
11. UDP + ATP => UTP + ADP (EC 2.7.4.6; UDPKIN-RXN)
   enzyme: Nucleoside diphosphate kinase (EC 2.7.4.6), encoded by LMRG_01076
   follows step 9
12. ATP + UTP + L-glutamine + H2O => 2 H+ + ADP + phosphate + CTP + L-glutamate (EC 6.3.4.2; CTPSYN-RXN)
   enzyme: CTP synthase (EC 6.3.4.2), encoded by LMRG_02710
13. H2O + CTP <=> H+ + phosphate + CDP (EC 3.6.1.15; RXN-12195)
   no enzyme is linked to this step in the database
14. CTP + ADP <=> CDP + ATP (EC 2.7.4.6; CDPKIN-RXN)
   enzyme: Nucleoside diphosphate kinase (EC 2.7.4.6), encoded by LMRG_01076
   follows step 12
15. CDP + H2O => phosphate + CMP + H+ (EC 3.6.1.6; RXN-12198)
   no enzyme is linked to this step in the database
   follows step 13, 17
16. 2 H2O + CTP <=> 2 H+ + 2 phosphate + CMP (EC 3.6.1.5; RXN-12200)
   no enzyme is linked to this step in the database
   follows step 12
17. ATP + CMP <=> ADP + CDP (EC 2.7.4.14; CMPKI-RXN)
   enzyme: Cytidylate kinase (EC 2.7.4.14), encoded by LMRG_01086
   follows step 15

Genes (12): LMRG_00982, LMRG_00983, LMRG_00985, LMRG_00984, LMRG_00980, LMRG_00978, LMRG_00979, LMRG_00763, LMRG_01076, LMRG_02710, LMRG_01086, LMRG_00685

Identifier: PWY0-162
Synonyms: pyrimidine biosynthesis
Pathway class: Pyrimidine Ribonucleotides De Novo Biosynthesis
Sub-pathways: pyrimidine ribonucleotides interconversion; uridine-5'-phosphate biosynthesis
Linked pathways: 5-phospho-α-D-ribose 1-diphosphate -> PRPP Biosynthesis; carbamoyl-phosphate -> L-arginine Biosynthesis
Evidence: computational
